A KEGG organism pathway
Organism: Listeria ivanovii subsp. ivanovii PAM 55 (Prokaryotes > Bacteria > Bacilli > Listeria)
Derived from the reference map by orthology, which does not show that the pathway is active here.

Reactions
* 3-Oxopropanoate => Acetyl-CoA. 3-Oxopropanoate + CoA + NAD+ <=> Acetyl-CoA + CO2 + NADH + H+ (R00705, EC 1.2.1.18, 1.2.1.27). Catalysed by malonate-semialdehyde dehydrogenase (acetylating) / methylmalonate-semialdehyde dehydrogenase: LIV_0309.
* 3-Oxopropanoate => Acetyl-CoA. 3-Oxopropanoate + CoA + NADP+ <=> Acetyl-CoA + CO2 + NADPH + H+ (R00706, EC 1.2.1.18). Catalysed by malonate-semialdehyde dehydrogenase (acetylating) / methylmalonate-semialdehyde dehydrogenase: LIV_0309.
* Oxaloacetate + Propanoyl-CoA <=> 2-Methylcitrate. 2-Methylcitrate + CoA <=> Propanoyl-CoA + Oxaloacetate + H2O (R00931, EC 2.3.3.5). Catalysed by 2-methylcitrate synthase: citZ (LIV_1523).
* (Z)-But-2-ene-1,2,3-tricarboxylate <=> (2S,3R)-3-Hydroxybutane-1,2,3-tricarboxylate. (2S,3R)-3-Hydroxybutane-1,2,3-tricarboxylate <=> (Z)-But-2-ene-1,2,3-tricarboxylate + H2O (R04425, EC 4.2.1.99). Catalysed by aconitate hydratase A / 2-methylisocitrate dehydratase: citB (LIV_1607).
* Propanoyl-CoA <=> Propionyladenylate. Propionyladenylate + CoA <=> AMP + Propanoyl-CoA (R00926, EC 6.2.1.1). Catalysed by acetyl-CoA synthetase: LIV_2675.
* Propionyladenylate <=> Propanoate. ATP + Propanoate <=> Diphosphate + Propionyladenylate (R01354, EC 6.2.1.1). Catalysed by acetyl-CoA synthetase: LIV_2675.
* Propanoyl phosphate <=> Propanoyl-CoA. Propanoyl-CoA + Orthophosphate <=> Propanoyl phosphate + CoA (R00921, EC 2.3.1.222, 2.3.1.8). Catalysed by phosphate acetyltransferase: pta (LIV_2093); phosphate propanoyltransferase: LIV_1092.
* 2-Oxobutanoate <=> Propanoyl-CoA. 2-Oxobutanoate + CoA <=> Propanoyl-CoA + Formate (R06987, EC 2.3.1.54). Catalysed by formate C-acetyltransferase: pflB (LIV_1357), pflA (LIV_1897).
* Thiamin diphosphate + 2-Oxobutanoate => 2-(alpha-Hydroxypropyl)thiamine diphosphate. 2-Oxobutanoate + Thiamin diphosphate <=> 2-(alpha-Hydroxypropyl)thiamine diphosphate + CO2 (R10996, EC 1.2.4.4). Catalysed by 2-oxoisovalerate dehydrogenase E1 component subunit alpha: LIV_1323; 2-oxoisovalerate dehydrogenase E1 component subunit beta: LIV_1324.
* 2-(alpha-Hydroxypropyl)thiamine diphosphate + Enzyme N6-(lipoyl)lysine <=> Enzyme N6-(S-propyldihydrolipoyl)lysine + Thiamin diphosphate (R10997, EC 1.2.4.4). Catalysed by 2-oxoisovalerate dehydrogenase E1 component subunit alpha: LIV_1323; 2-oxoisovalerate dehydrogenase E1 component subunit beta: LIV_1324.
* Enzyme N6-(S-propyldihydrolipoyl)lysine => Enzyme N6-(dihydrolipoyl)lysine + Propanoyl-CoA. Propanoyl-CoA + Enzyme N6-(dihydrolipoyl)lysine <=> CoA + Enzyme N6-(S-propyldihydrolipoyl)lysine (R10998, EC 2.3.1.168). Catalysed by 2-oxoisovalerate dehydrogenase E2 component (dihydrolipoyl transacylase): LIV_1325.
* Enzyme N6-(dihydrolipoyl)lysine => Enzyme N6-(lipoyl)lysine. Enzyme N6-(dihydrolipoyl)lysine + NAD+ <=> Enzyme N6-(lipoyl)lysine + NADH + H+ (R07618, EC 1.8.1.4). Catalysed by dihydrolipoyl dehydrogenase: PdhD (LIV_1000), LIV_1322.
* Propanoate <=> Propanoyl-CoA. Acetyl-CoA + Propanoate <=> Acetate + Propanoyl-CoA (R00928, EC 2.8.3.1). Catalysed by propionate CoA-transferase: LIV_2161.
* Propanoate <=> Propanoyl phosphate. ATP + Propanoate <=> ADP + Propanoyl phosphate (R01353, EC 2.7.2.1). Catalysed by acetate kinase: AckA2 (LIV_1100), ackA (LIV_1538).
* Propenoyl-CoA => Propanoyl-CoA. Propanoyl-CoA + NADP+ <=> Propenoyl-CoA + NADPH + H+ (R00919, EC 1.3.1.-). Catalysed by acrylyl-CoA reductase (NADPH): LIV_0706.
* Acetyl-CoA => Malonyl-CoA. ATP + Acetyl-CoA + HCO3- <=> ADP + Orthophosphate + Malonyl-CoA (R00742, EC 6.4.1.2). Catalysed by acetyl-CoA carboxylase, biotin carboxylase subunit: LIV_1308; acetyl-CoA carboxylase carboxyl transferase subunit alpha: accA (LIV_1528); acetyl-CoA carboxylase carboxyl transferase subunit beta: accD (LIV_1529); acetyl-CoA carboxylase biotin carboxyl carrier protein: LIV_1307.
* (S)-Methylmalonate semialdehyde => Propanoyl-CoA. (S)-Methylmalonate semialdehyde + CoA + NAD+ <=> Propanoyl-CoA + CO2 + NADH + H+ (R00935, EC 1.2.1.27). Catalysed by malonate-semialdehyde dehydrogenase (acetylating) / methylmalonate-semialdehyde dehydrogenase: LIV_0309.
* 2-Hydroxybutanoic acid <=> 2-Oxobutanoate. 2-Hydroxybutanoic acid + NAD+ <=> 2-Oxobutanoate + NADH + H+ (R01000, EC 1.1.1.27). Catalysed by L-lactate dehydrogenase: ldh (LIV_0180), LIV_1490, LIV_1642.
* Glycerone phosphate => Methylglyoxal. Glycerone phosphate <=> Methylglyoxal + Orthophosphate (R01016, EC 4.2.3.3). Catalysed by methylglyoxal synthase: LIV_1886.
* Methylglyoxal => Hydroxyacetone. Methylglyoxal + NADPH + H+ <=> Hydroxyacetone + NADP+ (R02528, EC 1.1.1.-). Catalysed by NADP-dependent alcohol dehydrogenase: LIV_0480.
* (S)-Lactaldehyde <=> Methylglyoxal. (S)-Lactaldehyde + NADP+ <=> Methylglyoxal + NADPH + H+ (R02260, EC 1.1.1.283). Catalysed by methylglyoxal/glyoxal reductase: LIV_0760.
* Propane-1,2-diol => Propanal. Propane-1,2-diol <=> Propanal + H2O (R02376, EC 4.2.1.28). Catalysed by propanediol dehydratase large subunit: LIV_1085; propanediol dehydratase medium subunit: LIV_1086; propanediol dehydratase small subunit: LIV_1087.
* Propanal => Propane-1-ol. Propane-1-ol + NAD+ <=> Propanal + NADH + H+ (R02377, EC 1.1.1.202). Catalysed by 1-propanol dehydrogenase: LIV_1098.
* Propanal => Propanoyl-CoA. Propanal + NAD+ + CoA <=> Propanoyl-CoA + NADH + H+ (R09097, EC 1.2.1.87). Catalysed by propionaldehyde dehydrogenase: LIV_1097.
* (S)-Lactate <=> Lactoyl-CoA. Lactoyl-CoA + Propanoate <=> (S)-Lactate + Propanoyl-CoA (R01449, EC 2.8.3.1). Catalysed by propionate CoA-transferase: LIV_2161.

The pathway described above: Propanoate metabolism - Listeria ivanovii subsp. ivanovii PAM 55
KEGG pathway liv00640
Class: Metabolism > Carbohydrate metabolism
